Organism: Methylobacillus rhizosphaerae. Proteins placed by automatic annotation (unreviewed entries).

Other members. Genes: lspA (SAMN05192560_0356, A0A238Y1D4)

Pathway: lipoprotein biosynthesis (signal peptide cleavage) (protein modification) in Methylobacillus rhizosphaerae.
